Organism: Leersia perrieri
Source: PlantRegMap
Method: promoter scan with the factor's binding motif, no further support

Genes with the motif in their promoter (174):
EPlLPEG00000000302, EPlLPEG00000000805, EPlLPEG00000001002, EPlLPEG00000001194, EPlLPEG00000001680, LPERR01G03270, LPERR01G03510, LPERR01G04150, LPERR01G08390, LPERR01G10100, LPERR01G11040, LPERR01G12110, LPERR01G14150, LPERR01G14880, LPERR01G15930, LPERR01G17770, LPERR01G17910, LPERR01G19990, LPERR01G21110, LPERR01G21730, LPERR01G22880, LPERR01G27100, LPERR01G29840, LPERR01G30460, LPERR01G30470,
LPERR01G34630, LPERR01G38880, LPERR01G39010, LPERR01G39680, LPERR01G40140, LPERR02G00630, LPERR02G01470, LPERR02G02020, LPERR02G04720, LPERR02G07360, LPERR02G11070, LPERR02G13370, LPERR02G14040, LPERR02G16340, LPERR02G18260, LPERR02G20340, LPERR02G26420, LPERR02G26920, LPERR02G26980, LPERR02G27400, LPERR02G27410, LPERR02G28670, LPERR02G28680, LPERR02G29470, LPERR02G29480,
LPERR02G29840, LPERR02G31190, LPERR03G00780, LPERR03G08030, LPERR03G10180, LPERR03G13360, LPERR03G13570, LPERR03G13580, LPERR03G14240, LPERR03G19550, LPERR03G19980, LPERR03G21070, LPERR03G21300, LPERR03G21520, LPERR03G28460, LPERR03G28470, LPERR03G29310, LPERR03G31280, LPERR03G35510, LPERR04G00920, LPERR04G02390, LPERR04G02740, LPERR04G03240, LPERR04G05390, LPERR04G06270,
LPERR04G12280, LPERR04G20380, LPERR04G24010, LPERR04G25330, LPERR04G26020, LPERR04G26080, LPERR05G00510, LPERR05G00570, LPERR05G04760, LPERR05G05940, LPERR05G06910, LPERR05G09730, LPERR05G13990, LPERR05G14370, LPERR05G17560, LPERR05G17650, LPERR05G19050, LPERR05G20140, LPERR05G21400, LPERR05G21480, LPERR06G00860, LPERR06G01330, LPERR06G06250, LPERR06G07560, LPERR06G08090,
LPERR06G09790, LPERR06G13840, LPERR06G13920, LPERR06G14840, LPERR06G17440, LPERR06G19030, LPERR06G20990, LPERR06G21000, LPERR06G21300, LPERR07G00320, LPERR07G05200, LPERR07G05450, LPERR07G06180, LPERR07G06460, LPERR07G08010, LPERR07G10650, LPERR07G12910, LPERR07G18200, LPERR07G19570, LPERR07G23450, LPERR08G05110, LPERR08G09220, LPERR08G09860, LPERR08G10440, LPERR08G10960,
LPERR08G12950, LPERR08G13130, LPERR08G13340, LPERR08G16190, LPERR08G16550, LPERR08G19680, LPERR09G00950, LPERR09G01110, LPERR09G02050, LPERR09G02500, LPERR09G04060, LPERR09G04570, LPERR09G05910, LPERR09G09550, LPERR09G09560, LPERR09G11360, LPERR09G11680, LPERR09G12890, LPERR09G14810, LPERR10G00210, LPERR10G03010, LPERR10G04480, LPERR10G05160, LPERR10G10520, LPERR10G11450,
LPERR10G13280, LPERR11G06600, LPERR11G06980, LPERR11G08080, LPERR11G08730, LPERR11G10040, LPERR11G10100, LPERR11G10210, LPERR11G12920, LPERR11G14920, LPERR11G16790, LPERR11G16910, LPERR11G16920, LPERR11G17930, LPERR12G00560, LPERR12G08090, LPERR12G08370, LPERR12G08380, LPERR12G08390, LPERR12G08550, LPERR12G11590, LPERR12G12630, LPERR12G14520, LPERR12G16000

Regulon: LPERR03G13930 targets
